MapMan bin: Cell wall organisation > hemicellulose > mixed-linked glucan
Species: Aegilops tauschii
Database: MapMan bin assignment (PLAZA 5.0)
Identifier: 21.2.4
Parent bin: Cell wall organisation > hemicellulose
Child terms with annotated genes: Cell wall organisation > hemicellulose > mixed-linked glucan > D-glucan synthase (CSLF) (10); Cell wall organisation > hemicellulose > mixed-linked glucan > D-glucan synthase (CSLH) (1)

Cell wall organisation > hemicellulose > mixed-linked glucan > D-glucan synthase (CSLF) (10):
AET1Gv20262900, AET2Gv20444300, AET2Gv20444400, AET2Gv20445100, AET2Gv20445300, AET2Gv20445400, AET2Gv21289500, AET2Gv21290900, AET7Gv20745200, AET7Gv21336400

Cell wall organisation > hemicellulose > mixed-linked glucan > D-glucan synthase (CSLH) (1):
AET2Gv20685000
